MapMan bin: Protein modification > S-glutathionylation
Species: Marchantia polymorpha
Database: MapMan bin assignment (PLAZA 5.0)
Identifier: 18.8
Parent bin: Protein modification
Child terms with annotated genes: Protein modification > S-glutathionylation > glutaredoxin (8)

Protein modification > S-glutathionylation > glutaredoxin (8):
Mapoly0004s0084 Mapoly0048s0012 Mapoly0078s0046 Mapoly0182s0020 Mapoly0078s0047 Mapoly0037s0022 Mapoly0621s0002 Mapoly0059s0028
